Organism: Thellungiella parvula
Source: PlantRegMap (part 2 of 2)
Method: promoter scan with the factor's binding motif, no further support

Genes with the motif in their promoter, continued:
Tp7g22210, Tp2g23980, Tp5g10080, Tp5g24060, Tp5g30490, Tp1g40440, Tp5g34220, Tp4g15760, Tp4g11290, Tp4g18610, Tp7g29960, Tp5g00130, Tp6g26450, Tp1g00030, Tp5g04870, Tp5g10390, Tp6g17810, Tp5g25480, Tp2g11240, Tp5g22740, Tp3g32220, Tp2g26670, Tp2g03900, Tp7g18240, Tp3g13430,
Tp5g28920, Tp1g35890, Tp3g21010, Tp5g07420, Tp4g11270, Tp6g07370, Tp3g09650, Tp4g16720, Tp7g16720, Tp5g33680, Tp2g17480, Tp6g03910, Tp1g12930, Tp6g33900, Tp3g28980, Tp2g25800, Tp5g16450, Tp5g00710, Tp7g30130, Tp3g01660, Tp6g00390, Tp2g21720, Tp2g19680, Tp3g01920, Tp6g29220,
Tp1g21130, Tp2g29490, Tp6g01560, Tp1g09100, Tp5g24130, Tp1g20700, Tp1g15520, Tp6g12640, Tp1g19000, Tp7g22960, Tp5g24430, Tp7g14550, Tp4g01230, Tp1g04700, Tp7g21920, Tp6g26520, Tp3g16500, Tp6g37280, Tp6g06310, Tp2g23770, Tp7g19300, Tp3g13720, Tp5g09480, Tp4g22210, Tp7g35730,
Tp7g29480, Tp7g00450, Tp1g01640, Tp2g04680, Tp7g19730, Tp4g15880, Tp5g30650, Tp2g06540, Tp1g35150, Tp1g41100, Tp6g31630, Tp2g15670, Tp4g11330, Tp1g23740, Tp6g18450, Tp1g13710, Tp4g17590, Tp7g30820, Tp1g25340, Tp1g29930, Tp7g12820, Tp5g00150, Tp4g02550, Tp2g30480, Tp4g29170,
Tp3g19270, Tp6g38590, Tp2g13940, Tp7g30420, Tp1g00600, Tp1g02610, Tp2g26300, Tp1g39640, Tp3g30310, Tp2g30600, Tp4g27930, Tp3g03530, Tp7g21980, Tp5g21930, Tp6g26200, Tp2g03270, Tp3g03930, Tp4g29100, Tp7g24870, Tp1g31540, Tp6g38110, Tp2g29690, Tp5g19240, Tp5g01690, Tp4g19350,
Tp7g23010, Tp1g12600, Tp6g14600, Tp7g17110, Tp6g33330, Tp3g28360, Tp5g23010, Tp6g33210, Tp1g41690, Tp2g11860, Tp1g33660, Tp7g22560, Tp5g29360, Tp1g11640, Tp5g22170, Tp6g35460, Tp6g17610, Tp3g23330, Tp3g18500, Tp1g38700, Tp6g02290, Tp3g31150, Tp3g00610, Tp5g01620, Tp5g11110,
Tp7g26010, Tp5g19380, Tp7g34660, Tp2g14630, Tp6g06000, Tp1g04790, Tp3g05330, Tp7g07190, Tp6g00610, Tp6g41170, Tp5g33720, Tp5g00390, Tp2g29040, Tp4g03960, Tp2g03740, Tp6g24920, Tp7g25020, Tp1g40190, Tp2g24400, Tp6g32800, Tp6g03810, Tp7g34510, Tp3g01850, Tp1g24150, Tp5g04180,
Tp6g08900, Tp3g27540, Tp1g32010, Tp7g15810, Tp6g05570, Tp5g14150, Tp7g33580, Tp7g21080, Tp1g20220, Tp6g11850, Tp3g11200, Tp5g17210, Tp4g27030, Tp7g19670, Tp2g23930, Tp2g01310, Tp4g29060, Tp5g29630, Tp7g29580, Tp1g03400, Tp2g24030, Tp7g26020, Tp3g34100, Tp3g33540, Tp2g30630,
Tp1g17670, Tp3g02140, Tp7g24940, Tp6g23430, Tp4g27890, Tp1g28450, Tp4g12800, Tp5g03820, Tp6g15710, Tp4g04360, Tp7g35830, Tp4g29430, Tp5g21300, Tp6g36090, Tp7g23850, Tp2g01180, Tp4g27090, Tp1g30220, Tp4g28500, Tp5g33620, Tp1g24140, Tp7g34680, Tp6g14070, Tp1g14860, Tp2g28510,
Tp5g03100, Tp5g22560, Tp2g13090, Tp5g22240, Tp2g23390, Tp4g18410, Tp1g24990, Tp5g08400, Tp7g22750, Tp3g12640, Tp2g12170, Tp3g09200, Tp5g22930, Tp2g15920, Tp2g15590, Tp3g03200, Tp3g11220, Tp7g37230, Tp7g32660, Tp2g09280, Tp3g11540, Tp1g12670, Tp2g28460, Tp1g10990, Tp6g35940,
Tp1g07340, Tp2g09290, Tp6g32680, Tp4g26910, Tp3g08170, Tp3g05550, Tp6g01610, Tp5g30670, Tp2g21770, Tp1g25140, Tp3g30670, Tp4g01020, Tp3g14970, Tp7g01230, Tp5g22290, Tp1g16390, Tp1g29440, Tp1g08560, Tp4g00710, Tp2g05840, Tp2g25100, Tp2g02740, Tp1g38920, Tp2g17200, Tp3g17760,
Tp2g09000, Tp6g36080, Tp3g00340, Tp6g14780, Tp7g23480, Tp7g15840, Tp2g07110, Tp6g12880, Tp2g13230, Tp1g18020, Tp7g04390, Tp3g04790, Tp3g20120, Tp7g22850, Tp1g02920, Tp3g12950, Tp3g14720, Tp2g00210, Tp6g40930, Tp4g10710, Tp4g13140, Tp4g17540, Tp6g23360, Tp5g16420, Tp1g37320,
Tp2g21940, Tp3g31800, Tp5g07300, Tp3g02950, Tp6g41010, Tp4g27710, Tp1g22550, Tp2g06670, Tp4g25700, Tp7g25320, Tp7g02760, Tp1g04800, Tp1g01980, Tp1g05160, Tp4g04810, Tp3g06000, Tp6g30260, Tp7g21350, Tp7g20280, Tp2g02390, Tp7g00540, Tp5g07850, Tp2g07620, Tp5g14910, Tp6g14740,
Tp5g07440, Tp1g06930, Tp7g36530, Tp2g30470, Tp5g02020, Tp3g17180, Tp4g27830, Tp5g19910, Tp6g40870, Tp5g24300, Tp2g12710, Tp3g03880, Tp6g15600, Tp1g01090, Tp6g21000, Tp6g35170, Tp4g22470, Tp6g30040, Tp4g04780, Tp2g03830, Tp7g32610, Tp3g18250, Tp4g29510, Tp1g02810, Tp7g21560,
Tp7g11290, Tp3g18510, Tp3g16490, Tp1g09890, Tp1g41190, Tp7g24970, Tp5g23940, Tp6g33990, Tp4g19410, Tp3g08740, Tp2g24160, Tp1g14580, Tp7g13630, Tp7g23740, Tp4g14870, Tp4g02900, Tp1g11930, Tp7g34310, Tp1g14500, Tp7g13500, Tp4g16770, Tp6g16130, Tp1g07930, Tp3g05210, Tp3g15510,
Tp2g02300, Tp5g03320, Tp5g32490, Tp5g10640, Tp2g18720, Tp2g15950, Tp3g33430, Tp3g08150, Tp4g15200, Tp1g09850, Tp2g28930, Tp3g12700, Tp2g10760, Tp6g15820, Tp2g27120, Tp1g04470, Tp7g12310, Tp5g10980, Tp4g02410, Tp3g18880, Tp6g14270, Tp5g07000, Tp5g35760, Tp1g34160, Tp7g11130,
Tp6g32920, Tp1g29280, Tp4g19580, Tp1g00710, Tp5g29990, Tp7g00810, Tp1g16650, Tp7g02080, Tp5g07800, Tp2g12390, Tp4g23060, Tp4g17000, Tp4g25200, Tp2g14940, Tp1g06560, Tp2g27590, Tp1g23660, Tp1g16290, Tp3g09960, Tp5g21030, Tp5g11430, Tp5g02230, Tp5g00420, Tp6g31940, Tp1g37160,
Tp6g18900, Tp3g05600, Tp2g30280, Tp6g34790, Tp5g05110, Tp7g34090, Tp7g27920, Tp1g41660, Tp6g06580, Tp7g35390, Tp6g09240, Tp5g06300, Tp7g16620, Tp2g12090, Tp2g26850, Tp6g25670, Tp6g22150, Tp5g23580, Tp2g30640, Tp1g06900, Tp3g07740, Tp6g07050, Tp3g33360, Tp7g27090, Tp1g27860,
Tp5g01490, Tp5g22830, Tp3g27080, Tp1g09430, Tp7g34850, Tp7g31050, Tp1g10200, Tp5g33670, Tp2g20320, Tp2g23810, Tp3g20780, Tp1g17760, Tp6g11150, Tp6g09840, Tp4g29670, Tp7g27020, Tp3g30950, Tp3g10550, Tp1g28010, Tp6g26220, Tp1g28460, Tp2g16750, Tp5g01110, Tp2g12450, Tp7g12490,
Tp3g04040, Tp6g12990, Tp1g24250, Tp1g00670, Tp1g09370, Tp7g28910, Tp5g22270, Tp6g25540, Tp7g12300, Tp4g01770, Tp2g26320, Tp2g05330, Tp2g30700, Tp5g26840, Tp7g15700, Tp4g04070, Tp4g12500, Tp3g09590, Tp7g36270, Tp5g08480, Tp1g12400, Tp6g24850, Tp4g05180, Tp5g01390, Tp1g12110,
Tp4g01650, Tp7g23530, Tp3g18320, Tp1g27710, Tp6g33980, Tp6g14830, Tp7g36040, Tp2g21060, Tp2g03610, Tp6g19190, Tp3g25380, Tp3g10720, Tp2g04610, Tp3g17800, Tp1g16590, Tp6g17760, Tp3g33370, Tp3g33760, Tp3g17320, Tp2g03400, Tp3g29760, Tp1g21180, Tp1g35450, Tp4g00880, Tp5g15790,
Tp6g20370, Tp3g29990, Tp4g02340, Tp5g05900, Tp1g18640, Tp5g03940, Tp1g08290, Tp2g22640, Tp5g30410, Tp7g36870, Tp6g03130, Tp3g30870, Tp4g29900, Tp6g02420, Tp5g19120, Tp1g04140, Tp2g00930, Tp5g07070, Tp3g13950, Tp1g09520, Tp1g17240, Tp6g10990, Tp5g04080, Tp4g15830, Tp7g36000,
Tp4g18860, Tp1g19660, Tp4g21200, Tp7g33730, Tp4g22120, Tp5g14280, Tp7g23260, Tp1g26910, Tp1g07540, Tp5g30510, Tp6g08810, Tp1g10640, Tp3g33250, Tp1g27750, Tp4g26350, Tp6g04940, Tp6g03930, Tp1g26260, Tp1g35130, Tp5g33710, Tp1g41470, Tp5g34590, Tp2g07130, Tp1g39930, Tp4g29780,
Tp5g01730, Tp1g11440, Tp5g22530, Tp7g10480, Tp6g36260, Tp6g41090, Tp7g22010, Tp3g17590, Tp4g15710, Tp7g33700, Tp1g29250, Tp1g24080, Tp5g33920, Tp6g33180, Tp3g23210, Tp4g07280, Tp4g10040, Tp3g16360, Tp7g31520, Tp3g08960, Tp1g05500, Tp6g27370, Tp3g12650, Tp1g15920, Tp6g09480,
Tp1g24860, Tp1g12040, Tp2g27410, Tp2g10540, Tp3g21520, Tp2g03440, Tp7g00630, Tp1g05570, Tp1g08730, Tp2g03260, Tp1g00510, Tp5g26670, Tp4g04450, Tp2g28810, Tp4g23340, Tp5g16560, Tp5g25990, Tp7g22980, Tp2g14930, Tp7g33500, Tp3g05660, Tp1g12330, Tp4g26200, Tp5g12760, Tp4g00890,
Tp5g24920, Tp7g10990, Tp1g17960, Tp7g03500, Tp6g05920, Tp1g03560, Tp6g21750, Tp7g08260, Tp2g05940, Tp1g40010, Tp6g00520, Tp6g33910, Tp2g01020, Tp7g21670, Tp2g19010, Tp3g22580, Tp6g06840, Tp7g22220, Tp6g38180, Tp1g38140, Tp2g14970, Tp3g21350, Tp5g13810, Tp6g37930, Tp1g14040,
Tp7g30060, Tp7g06630, Tp6g15430, Tp3g16910, Tp3g12440, Tp4g08190, Tp3g05960, Tp7g19210, Tp7g16560, Tp3g15090, Tp5g06190, Tp2g09180, Tp1g40640, Tp5g20990, Tp6g00690, Tp1g39560, Tp2g27070, Tp5g01470, Tp3g10210, Tp6g03120, Tp7g15430, Tp4g10870, Tp2g15280, Tp5g09510, Tp5g26110,
Tp6g22890, Tp6g33740, Tp3g04080, Tp3g26870, Tp4g11970, Tp6g15500, Tp7g33050, Tp5g24560, Tp6g35160, Tp7g19700, Tp3g32470, Tp4g10790, Tp6g06760, Tp2g01140, Tp4g03560, Tp2g29970, Tp1g25710, Tp3g07900, Tp1g11340, Tp6g17530, Tp3g16790, Tp6g04050, Tp5g02000, Tp6g30840, Tp7g00840,
Tp6g22840, Tp2g24350, Tp1g18580, Tp7g25380, Tp1g01260, Tp1g01850, Tp5g13900, Tp6g30220, Tp2g08310, Tp6g16880, Tp2g16520, Tp7g35660, Tp6g39190, Tp5g26170, Tp6g16000, Tp1g06680, Tp5g18870, Tp3g32410, Tp3g00410, Tp3g30630, Tp7g24370, Tp2g30340, Tp4g28320, Tp5g31480, Tp4g03250,
Tp5g30540, Tp2g18810, Tp4g24740, Tp2g26500, Tp7g01050, Tp6g13840, Tp2g10450, Tp6g22960, Tp6g19600, Tp2g08500, Tp1g37890, Tp6g32670, Tp1g09540, Tp7g23940, Tp6g21650, Tp3g09440, Tp4g15170, Tp4g01590, Tp5g04740, Tp2g19610, Tp6g07980, Tp5g24800, Tp3g12760, Tp5g13690, Tp3g04690,
Tp3g02860, Tp7g30650, Tp5g22650, Tp4g19210, Tp7g26830, Tp6g36060, Tp2g08130, Tp3g23860, Tp7g21990, Tp2g27920, Tp4g19680, Tp6g28940, Tp4g22320, Tp5g14020, Tp2g27240, Tp4g11000, Tp1g28050, Tp6g36420, Tp1g39050, Tp7g12440, Tp2g24000, Tp6g03350, Tp5g13030, Tp1g24700, Tp1g28400,
Tp3g16550, Tp5g10100, Tp6g28900, Tp1g22880, Tp7g13800, Tp1g28110, Tp3g15380, Tp1g14980, Tp5g14740, Tp3g00930, Tp6g13890, Tp1g19320, Tp3g31520, Tp4g23450, Tp3g00070, Tp1g21980, Tp5g23040, Tp2g28130, Tp7g04300, Tp1g14750, Tp1g35720, Tp2g21070, Tp4g15440, Tp3g27310, Tp7g08050,
Tp7g00030, Tp7g27950, Tp5g22940, Tp3g08830, Tp4g12950, Tp1g40680, Tp1g22180, Tp1g15200, Tp4g05010, Tp5g35530, Tp7g00240, Tp5g27280, Tp5g00140, Tp1g11050, Tp6g28310, Tp4g27670, Tp1g10290, Tp2g27460, Tp5g29190, Tp1g21770, Tp3g02390, Tp7g24790, Tp1g31190, Tp7g14050, Tp2g13500,
Tp6g14670, Tp7g00420, Tp7g08250, Tp4g16730, Tp2g07790, Tp4g21610, Tp7g32110, Tp6g01500, Tp2g06650, Tp4g00550, Tp1g15650, Tp2g24200, Tp2g27610, Tp2g24310, Tp4g29880, Tp4g14170, Tp1g35880, Tp4g27940, Tp6g05660, Tp1g14080, Tp6g29420, Tp5g10500, Tp6g34950, Tp2g07910, Tp6g31060,
Tp3g03320, Tp5g23060, Tp1g24760, Tp3g22120, Tp5g28090, Tp3g28420, Tp3g04800, Tp6g15230, Tp4g01660, Tp6g12630, Tp4g00990, Tp4g06500, Tp6g28410, Tp6g22850, Tp4g11920, Tp2g13710, Tp6g38450, Tp6g12150, Tp7g13330, Tp3g05940, Tp2g07010, Tp1g28430, Tp3g06860, Tp1g39900, Tp2g08420,
Tp7g25540, Tp1g17630, Tp7g16440, Tp7g34350, Tp1g26180, Tp2g17410, Tp4g27630, Tp3g03210, Tp6g39970, Tp3g00790, Tp5g22250, Tp6g09760, Tp1g07590, Tp4g28230, Tp5g08690, Tp6g11000, Tp4g19310, Tp6g32220, Tp4g26310, Tp5g06170, Tp6g30340, Tp6g37470, Tp7g14670, Tp4g25250, Tp5g12680,
Tp3g03980, Tp6g40760, Tp1g28930, Tp3g04310, Tp1g29110, Tp3g04570, Tp1g38640, Tp6g34770, Tp7g29400, Tp6g16410, Tp6g34550, Tp4g28330, Tp6g26650, Tp3g22750, Tp5g10310, Tp2g08380, Tp7g18040, Tp7g32940, Tp6g04230, Tp1g08180, Tp4g28360, Tp7g12060, Tp1g29170, Tp1g27670, Tp1g12020,
Tp1g00740, Tp4g21130, Tp5g35010, Tp1g35580, Tp4g12870, Tp1g38530, Tp1g12320, Tp6g38580, Tp1g25780, Tp3g29400, Tp5g17100, Tp1g27510, Tp4g11170, Tp2g19720, Tp3g28870, Tp1g39810, Tp6g03980, Tp5g19900, Tp5g23190, Tp6g28500, Tp4g19760, Tp3g02150, Tp5g35690, Tp2g07220, Tp7g04430,
Tp1g21340, Tp3g26900, Tp3g33390, Tp7g05300, Tp1g13200, Tp7g21100, Tp7g06540, Tp5g35440, Tp3g04390, Tp7g28430, Tp1g07200, Tp1g09340, Tp1g19500, Tp7g36880, Tp2g17730, Tp1g00160, Tp3g00460, Tp7g10950, Tp5g32020, Tp2g22310, Tp7g22450, Tp3g06940, Tp1g29900, Tp2g27000, Tp3g12360,
Tp3g20390, Tp4g16500, Tp4g12410, Tp6g19710, Tp5g14240, Tp6g13280, Tp5g13250, Tp5g30990, Tp1g17770, Tp5g28790, Tp2g19670, Tp3g12420, Tp6g37310, Tp7g37350, Tp4g15850, Tp6g01820, Tp2g08530, Tp7g20510, Tp5g27150, Tp5g02250, Tp4g17570, Tp1g16740, Tp1g24230, Tp1g40590, Tp5g14300,
Tp6g03830, Tp3g10570, Tp7g26280, Tp7g34930, Tp6g20160, Tp5g05060, Tp3g02510, Tp4g11670, Tp6g06830, Tp7g23430, Tp1g10950, Tp5g08950, Tp2g26680, Tp4g10750, Tp2g11040, Tp5g12750, Tp7g04500, Tp3g01350, Tp3g27450, Tp3g09480, Tp1g04120, Tp7g22240, Tp3g33340, Tp5g09500, Tp1g04630,
Tp2g28760, Tp6g13830, Tp3g23310, Tp5g28370, Tp1g04610, Tp2g27350, Tp1g18110, Tp3g06950, Tp3g17170, Tp3g02740, Tp1g00530, Tp6g18550, Tp1g09220, Tp5g29830, Tp4g18600, Tp7g22410, Tp1g36040, Tp3g30800, Tp3g05320, Tp2g15230, Tp2g02770, Tp2g05670, Tp4g26040, Tp5g23870, Tp3g02160,
Tp6g00110, Tp5g03880, Tp7g18600, Tp4g27190, Tp6g05390, Tp3g05050, Tp7g23540, Tp2g23280, Tp7g21470, Tp7g31630, Tp2g22890, Tp5g26740, Tp1g00630, Tp5g23000, Tp6g24330, Tp2g05910, Tp6g40150, Tp1g08140, Tp5g16890, Tp5g02890, Tp3g19180, Tp6g34760, Tp5g31880, Tp7g28080, Tp5g10410,
Tp4g19230, Tp3g32560, Tp4g11910, Tp6g33010, Tp5g34010, Tp5g27300, Tp5g04960, Tp4g13840, Tp2g25870, Tp2g06210, Tp1g28210, Tp2g29570, Tp2g11870, Tp1g31260, Tp2g25040, Tp7g26170, Tp5g21350, Tp3g14220, Tp7g31190, Tp3g33640, Tp2g27360, Tp2g25350, Tp1g04310, Tp3g16180, Tp6g19560,
Tp5g26960, Tp5g12070, Tp2g09580, Tp7g27540, Tp3g22670, Tp6g27320, Tp5g13580, Tp6g15890, Tp4g23600, Tp2g10060, Tp5g13070, Tp1g22680, Tp2g17560, Tp3g10980, Tp4g20430, Tp6g24170, Tp1g03950, Tp1g36280, Tp2g26610, Tp1g35550, Tp7g14310, Tp3g21750, Tp5g00980, Tp1g17400, Tp5g34910,
Tp5g14680, Tp7g13890, Tp1g16960, Tp2g08270, Tp3g15730, Tp4g29640, Tp5g03950, Tp5g27580, Tp5g25430, Tp4g19800, Tp3g33460, Tp6g18740, Tp7g13220, Tp5g33370, Tp4g26980, Tp5g22440, Tp1g24690, Tp1g07990, Tp6g30230, Tp3g08680, Tp1g06650, Tp7g27710, Tp3g13080, Tp7g16150, Tp3g03430,
Tp5g15610, Tp1g29420, Tp2g19200, Tp5g28640, Tp4g14600, Tp4g16220, Tp1g24710, Tp3g33770, Tp5g36020, Tp4g00630, Tp1g28070, Tp6g23200, Tp6g20240, Tp1g23520, Tp1g16630, Tp6g31130, Tp3g21920, Tp4g28820, Tp5g07700, Tp2g23040, Tp1g34540, Tp7g21200, Tp7g19500, Tp1g18760, Tp5g13290,
Tp6g35440, Tp2g25760, Tp4g28400, Tp3g29440, Tp3g17870, Tp4g22990, Tp2g24770, Tp6g16350, Tp1g27980, Tp7g20010, Tp2g28520, Tp7g28460, Tp1g04220, Tp3g17510, Tp6g20410, Tp2g18740, Tp1g16040, Tp5g06530, Tp3g30170, Tp1g33370, Tp5g31070, Tp3g24330, Tp2g27020, Tp1g05990, Tp1g29800,
Tp3g15170, Tp1g09530, Tp4g27900, Tp6g07380, Tp2g20710, Tp4g08240, Tp3g01900, Tp5g26510, Tp1g25150, Tp4g19450, Tp2g27230, Tp7g03750, Tp5g33470, Tp2g00660, Tp1g28700, Tp5g09700, Tp6g20420, Tp5g12260, Tp6g09370, Tp7g04090, Tp6g27880, Tp6g17190, Tp1g15470, Tp5g08380, Tp7g25840,
Tp1g04370, Tp7g18410, Tp1g24160, Tp7g01950, Tp1g11840, Tp7g37200, Tp4g28750, Tp2g02180, Tp7g10980, Tp7g24040, Tp1g03750, Tp2g17360, Tp3g30540, Tp6g38650, Tp2g21200, Tp5g17460, Tp4g18620, Tp5g01250, Tp6g03900, Tp6g18650, Tp6g23090, Tp6g11930, Tp5g28780, Tp6g38100, Tp1g07650,
Tp3g15460, Tp1g09640, Tp7g06200, Tp6g21510, Tp5g06890, Tp5g24850, Tp6g16630, Tp1g12870, Tp5g12850, Tp4g21650, Tp3g07010, Tp3g06850, Tp1g12750, Tp1g22360, Tp6g28300, Tp4g21520, Tp6g34860, Tp7g01330, Tp2g08940, Tp7g37040, Tp2g08980, Tp6g12870, Tp7g22530, Tp1g36820, Tp4g01680,
Tp5g09370, Tp1g00810, Tp4g05430, Tp3g23080, Tp6g16300, Tp7g37440, Tp2g21280, Tp4g13410, Tp1g28650, Tp7g01920, Tp2g19410, Tp7g19020, Tp3g23610, Tp2g13180, Tp6g03250, Tp1g04770, Tp3g26830, Tp6g38660, Tp5g25730, Tp3g06600, Tp5g08550, Tp2g22180, Tp2g28400, Tp7g14240, Tp5g23590,
Tp6g37640, Tp4g14590, Tp3g21850, Tp3g02080, Tp2g23560, Tp4g25790, Tp6g20040, Tp7g14850, Tp3g00960, Tp1g39890, Tp6g19420, Tp4g22760, Tp1g01660, Tp5g25390, Tp1g07910, Tp3g29740, Tp7g25670, Tp2g21540, Tp3g11530, Tp5g30480, Tp4g21860, Tp7g18330, Tp7g34290, Tp6g20960, Tp5g14320,
Tp4g23150, Tp7g16060, Tp3g28530, Tp1g23110, Tp7g01930, Tp5g08640, Tp3g10920, Tp6g05630, Tp3g07690, Tp7g02200, Tp3g11900, Tp4g12650, Tp7g35940, Tp1g17310, Tp3g20760, Tp7g21040, Tp6g40130, Tp2g27850, Tp4g21580, Tp5g10590, Tp6g01940, Tp5g04390, Tp2g17990, Tp3g13070, Tp3g16480,
Tp7g09690, Tp1g09070, Tp6g34490, Tp6g27020, Tp3g03310, Tp3g06070, Tp7g20390, Tp3g14140, Tp1g03380, Tp3g15610, Tp6g35050, Tp1g37110, Tp3g06110, Tp7g28410, Tp2g27300, Tp2g03670, Tp4g15240, Tp4g26670, Tp6g34870, Tp6g25110, Tp2g30050, Tp2g10850, Tp7g13860, Tp3g10170, Tp6g22750,
Tp6g15960, Tp4g02320, Tp6g02000, Tp5g28350, Tp4g19080, Tp3g09660, Tp6g07130, Tp5g04800, Tp6g31290, Tp3g22360, Tp4g18670, Tp1g14440, Tp5g35160, Tp2g09390, Tp7g30950, Tp3g11590, Tp7g30360, Tp3g03150, Tp1g35210, Tp5g04200, Tp1g28020, Tp5g35250, Tp1g36760, Tp1g25400, Tp2g17660,
Tp5g08000, Tp5g35310, Tp6g24590, Tp2g11020, Tp6g31540, Tp6g02860, Tp4g04400, Tp1g15890, Tp2g17020, Tp3g19640, Tp1g38520, Tp3g04540, Tp5g02800, Tp1g17420, Tp7g23670, Tp6g13640, Tp6g25860, Tp2g26260, Tp6g25510, Tp6g23190, Tp7g02450, Tp2g27390, Tp2g01930, Tp6g31080, Tp6g36750,
Tp2g03650, Tp4g19100, Tp5g33640, Tp2g05030, Tp5g05970, Tp4g25550, Tp5g32870, Tp5g08020, Tp5g03500, Tp5g01300, Tp4g21150, Tp7g35920, Tp6g09330, Tp7g35580, Tp4g04690, Tp4g22190, Tp6g07760, Tp3g02830, Tp2g28360, Tp1g27180, Tp3g03290, Tp3g15650, Tp6g02120, Tp1g15010, Tp7g10960,
Tp2g14950, Tp6g25890, Tp3g21080, Tp7g26060, Tp5g34120, Tp7g19960, Tp3g14640, Tp2g16800, Tp7g00600, Tp5g10400, Tp5g24140, Tp4g20140, Tp7g32330, Tp4g16280, Tp6g07690, Tp1g11830, Tp6g27990, Tp4g00440, Tp2g25780, Tp3g31290, Tp4g24300, Tp1g20540, Tp1g24320, Tp7g18010, Tp4g17130,
Tp3g21310, Tp6g30860, Tp6g28330, Tp4g15900, Tp1g03700, Tp5g29310, Tp3g22350, Tp7g00020, Tp5g32010, Tp7g22900, Tp3g07420, Tp2g26810, Tp6g04380, Tp2g19820, Tp3g08110, Tp7g25590, Tp6g02170, Tp6g27580, Tp3g04640, Tp5g31700, Tp6g18270, Tp2g29830, Tp1g21640, Tp3g08760, Tp2g20250,
Tp6g28980, Tp3g30410, Tp6g33560, Tp6g10350, Tp7g35290, Tp7g37510, Tp7g25850, Tp3g31210, Tp2g14420, Tp4g28340, Tp7g11250, Tp7g32780, Tp4g13650, Tp1g18380, Tp4g23220, Tp1g21720, Tp5g23210, Tp1g14330, Tp5g21600, Tp7g37390, Tp3g17980, Tp7g20200, Tp6g03540, Tp5g29640, Tp2g30060,
Tp6g29450, Tp7g24590, Tp3g10890, Tp3g11720, Tp4g28010, Tp4g05550, Tp1g20400, Tp5g24210, Tp3g00120, Tp6g18940, Tp6g19500, Tp5g19950, Tp5g03520, Tp2g24010, Tp5g21520, Tp6g30590, Tp2g29100, Tp5g29390, Tp2g18850, Tp7g03970, Tp6g04510, Tp2g02130, Tp6g04170, Tp3g09600, Tp2g27280,
Tp7g33860, Tp3g22330, Tp5g32660, Tp1g06980, Tp6g23750, Tp4g00150, Tp5g14330, Tp6g37250, Tp6g34840, Tp4g24320, Tp4g03750, Tp1g00460, Tp6g34070, Tp6g04140, Tp1g23440, Tp3g14790, Tp4g25210, Tp4g02510, Tp4g27700, Tp6g25470, Tp6g20210, Tp6g39120, Tp5g32500, Tp4g24330, Tp1g09160,
Tp7g20690, Tp2g23710, Tp2g14270, Tp4g11340, Tp7g29630, Tp2g13920, Tp6g38310, Tp3g10360, Tp1g22080, Tp4g22980, Tp4g12580, Tp1g08850, Tp2g00790, Tp5g19870, Tp4g15890, Tp2g16020, Tp3g00290, Tp6g24210

Regulon: Tp5g07100 targets
